Lipoate biosynthesis in Candidatus Thiodiazotropha CDECU1

Genome GCF_963455295.1 (Gammaproteobacteria); 2 of 3 orthologous groups present.

- LipA, Lipoate synthase (COG0320; EC 2.8.1.8): R2K28_RS18370 (WP_316366760.1, 326 aa)
  [[Fe-S] cluster scaffold protein carrying a second [4Fe-4S](2+) cluster] + N(6)-octanoyl-L-lysyl-[protein] + 2 oxidized [2Fe-2S]-[ferredoxin] + 2 S-adenosyl-L-methionine + 4 H(+) = [[Fe-S] cluster scaffold protein] + N(6)-[(R)-dihydrolipoyl]-L-lysyl-[protein] + 4 Fe(3+) + 2 hydrogen sulfide + 2 5'-deoxyadenosine + 2 L-methionine + 2 reduced [2Fe-2S]-[ferredoxin]
- LipB, Lipoate-protein ligase B (COG0321; EC 2.3.1.181): R2K28_RS18365 (WP_316369776.1, 204 aa)
  octanoyl-[ACP] + L-lysyl-[protein] = N(6)-octanoyl-L-lysyl-[protein] + holo-[ACP] + H(+)
Not found in this genome: LplA (COG0095)
